Organism: Gossypium hirsutum
Source: MapMan bin assignment (PLAZA 5.0)

Genes assigned to this bin (23):
Gohir.A10G143500, Gohir.A10G143450, Gohir.D06G184400, Gohir.D06G184500, Gohir.A06G174500, Gohir.A11G144400, Gohir.A12G164800, Gohir.D12G167900, Gohir.D10G240800, Gohir.D07G201400, Gohir.A10G227266, Gohir.D10G190300, Gohir.A12G164700, Gohir.D12G167800, Gohir.D10G123450, Gohir.A06G174200, Gohir.D13G075400, Gohir.A07G195000, Gohir.A05G079350, Gohir.D10G241200, Gohir.D10G240500, Gohir.A06G174400, Gohir.A13G075200

MapMan bin: RNA processing > RNA modification > tRNA-derived fragment biogenesis > T2-type RNase (RNS)
Identifier: 16.5.11.1
Parent bin: RNA processing > RNA modification > tRNA-derived fragment biogenesis
